One subsystem of Path2Models BMID000000140302, a genome-scale metabolic model of Tremblaya princeps (strain PCIT): 2 reactions and 2 genes.
The model assigns no subsystems; reactions are grouped by the KEGG pathway of their KEGG reaction, so a group may be only a fragment of its pathway. Arrows are two-way because the pipeline did not curate directions.

1. pyruvate:pyruvate acetaldehydetransferase (decarboxylating), EC 2.2.1.6, 4.1.3.18
   H(+) + 2 pyruvate ⇌ CO(2) + 2-acetyllactate  (intracellular)
   Genes: TPPCIT_046 or MetaCyc_GH7J_48_MONOMER
   KEGG R00006, R00226

2. Acetyl-CoA:formate C-acetyltransferase, EC 1.97.1.4, 2.3.1.54
   CoA + pyruvate ⇌ acetyl-CoA(4-) + formate  (intracellular)
   KEGG R00212

Genes: TPPCIT_046, MetaCyc_GH7J_48_MONOMER

Subsystem: Butanoate metabolism